EMBL GEMs Colwellia agarivorans QM50: NAD Metabolism
Organism: Colwellia agarivorans QM50
4 reactions and 2 genes.
The model file names no subsystems; reactions are grouped by the subsystem or pathway that their identifiers have in BiGG, VMH, KEGG or MetaCyc, so a group may be only a fragment of its pathway.

1. Nicotinate-mononucleotide adenylyltransferase (NADS2), EC 6.3.5.1
   ATP + Deamino-NAD+ + L-Glutamine + H2O => AMP + L-Glutamate + H+ + Nicotinamide adenine dinucleotide + Diphosphate  (cytosol)
   Genes: WP_077341234.1

2. Nicotinamide ribonucleotide phosphohydrolase (NMNHYD), EC 3.1.3.5
   H2O + NMN => Phosphate + N Ribosylnicotinamide C11H15N2O5  (cytosol)
   Genes: WP_076419154.1

3. Nicotinate D-ribonucleotide synthase (ATP) (NICRNS), EC 2.7.1.173
   ATP + Nicotinate D-ribonucleoside => ADP + H+ + Nicotinate D-ribonucleotide  (cytosol)
   Genes: WP_076419154.1

4. 5'-nucleotidase (NT5C), EC 3.1.3.5
   H2O + Nicotinate D-ribonucleotide => Phosphate + Nicotinate D-ribonucleoside  (cytosol)